Tetrahydrofolate biosynthesis in Porphyromonas circumdentaria

Class: Cofactor biosynthesis. Proteins placed by automatic annotation (unreviewed entries).

Sub-pathway: 2-amino-4-hydroxy-6-hydroxymethyl-7,8-dihydropteridine diphosphate from 7,8-dihydroneopterin triphosphate
Step 3 of 4: dihydroneopterin aldolase (EC 4.1.2.25). Genes: SAMN02745171_01301 (A0A1T4P1M1)
  7,8-dihydroneopterin = 6-hydroxymethyl-7,8-dihydropterin + glycolaldehyde [RHEA:10540]

Sub-pathway: 5,6,7,8-tetrahydrofolate from 7,8-dihydrofolate
Step 1 of 1: dihydrofolate reductase (EC 1.5.1.3). Genes: SAMN02745171_00766 (A0A1T4MGP6)
  (6S)-5,6,7,8-tetrahydrofolate + NADP(+) = 7,8-dihydrofolate + NADPH + H(+) [RHEA:15009]

Not placed at a step:
Other members. Genes: SAMN02745171_00708 (A0A1T4MCD6), SAMN02745171_01094 (A0A1T4NFP9)
